Polyketide sugar unit biosynthesis - Azospirillum oryzae
KEGG pathway aoz00523
Organism: Azospirillum oryzae (Prokaryotes > Bacteria > Alphaproteobacteria > Azospirillum)
The steps and any description are KEGG's general ones. This genome's genes are matched to them by orthology.
Only part of this genome's gene assignments is listed here.
Class: Metabolism > Metabolism of terpenoids and polyketides

## dTDP-L-Rha biosynthesis, Glc-1P => dTDP-L-Rha (module M00793, complete in this genome)
(1) D-Glucose 1-phosphate => dTDP-glucose. dTTP + D-Glucose 1-phosphate <=> Diphosphate + dTDP-glucose (R02328, EC 2.7.7.24). Catalysed by glucose-1-phosphate thymidylyltransferase: rfbA (HUE56_00015).
(2) dTDP-glucose => dTDP-4-oxo-6-deoxy-D-glucose. dTDP-glucose <=> dTDP-4-oxo-6-deoxy-D-glucose + H2O (R06513, EC 4.2.1.46). Catalysed by dTDP-glucose 4,6-dehydratase: rfbB (HUE56_00025).
(3) dTDP-4-oxo-6-deoxy-D-glucose <=> dTDP-4-dehydro-beta-L-rhamnose (R06514, EC 5.1.3.13). Catalysed by dTDP-4-dehydrorhamnose 3,5-epimerase: rfbC (HUE56_00030).
(4) dTDP-4-dehydro-beta-L-rhamnose => dTDP-L-rhamnose. dTDP-L-rhamnose + NADP+ <=> dTDP-4-dehydro-beta-L-rhamnose + NADPH + H+ (R02777, EC 1.1.1.133). Catalysed by dTDP-4-dehydrorhamnose reductase: rfbD (HUE56_00020).

## Modules complete in this genome
dTDP-L-Rha biosynthesis, Glc-1P => dTDP-L-Rha (M00793)
